A KEGG organism pathway
Organism: Sphingomonas daechungensis (Prokaryotes > Bacteria > Alphaproteobacteria > Sphingomonas)
Derived from the reference map by orthology, which does not show that the pathway is active here.
Only part of this genome's gene assignments is listed here.

[Reactions]
* Daidzin => Daidzein. Daidzin + H2O <=> Daidzein + beta-D-Glucose (R13051, EC 3.2.1.21). Catalysed by beta-glucosidase: H9L15_03105.
* Genistin => Genistein. Genistin + H2O <=> Genistein + beta-D-Glucose (R13052, EC 3.2.1.21). Catalysed by beta-glucosidase: H9L15_03105.
* Isoquercitrin => Quercetin. Isoquercitrin + H2O <=> Quercetin + beta-D-Glucose (R13065, EC 3.2.1.21). Catalysed by beta-glucosidase: H9L15_03105.
* Naringenin 7-O-beta-D-glucoside => Naringenin. Naringenin 7-O-beta-D-glucoside + H2O <=> Naringenin + beta-D-Glucose (R13081, EC 3.2.1.21). Catalysed by beta-glucosidase: H9L15_03105.

This pathway is Degradation of flavonoids - Sphingomonas daechungensis.
KEGG pathway sdh00946
Class: Metabolism > Biosynthesis of other secondary metabolites
